Synthesis and degradation of ketone bodies in Brugia malayi
Subsystem of Path2Models BMID000000141115, a genome-scale metabolic model of Brugia malayi. It holds 1 reaction and 1 gene.
The model assigns no subsystems; reactions are grouped by the KEGG pathway of their KEGG reaction, so a group may be only a fragment of its pathway. Arrows are two-way because the pipeline did not curate directions.

1. Acetyl-CoA:acetyl-CoA C-acetyltransferase, EC 2.3.1.16, 2.3.1.9
   CoA + acetoacetyl-CoA(4-) <=> 2 acetyl-CoA(4-)  (intracellular)
   Genes: Bm13843